Organism: Tarenaya hassleriana
Source: MapMan bin assignment (PLAZA 5.0)

Genes assigned to this bin (5):
THA.LOC104803450, THA.LOC104800078, THA.LOC104809331, THA.LOC104815039, THA.LOC104802143

MapMan bin: Enzyme classification > EC_6 ligases > EC_6.2 ligase forming carbon-sulfur bond
Identifier: 50.6.2
Parent bin: Enzyme classification > EC_6 ligases
